Organism: Trifolium pratense
Source: MapMan bin assignment (PLAZA 5.0)

Genes assigned to this bin (2):
- TPR.G5739
- TPR.G5772

MapMan bin: Cell cycle organisation > mitosis and meiosis > metaphase to anaphase transition > Anaphase-Promoting Complex/Cyclosome (APC/C)-dependent ubiquitination > APC/C E3 ubiquitin protein ligase complex > arc lamp subcomplex > component APC6
Identifier: 13.3.3.1.1.2.2
Parent bin: Cell cycle organisation > mitosis and meiosis > metaphase to anaphase transition > Anaphase-Promoting Complex/Cyclosome (APC/C)-dependent ubiquitination > APC/C E3 ubiquitin protein ligase complex > arc lamp subcomplex
